A KEGG organism pathway
Organism: Mycolicibacterium chubuense (Prokaryotes > Bacteria > Actinomycetota > Mycolicibacterium)
Projected from a reference pathway through KEGG orthologs, so not all of it need apply to this organism.

Reaction sequence 1:
1) D-Fructose 6-phosphate => D-Glucosamine 6-phosphate. L-Glutamine + D-Fructose 6-phosphate <=> L-Glutamate + D-Glucosamine 6-phosphate (R00768, EC 2.6.1.16). Catalysed by glutamine---fructose-6-phosphate transaminase (isomerizing): Mycch_1079, Mycch_4610, Mycch_4626.
2) D-Glucosamine 6-phosphate <=> alpha-D-Glucosamine 1-phosphate. alpha-D-Glucosamine 1-phosphate <=> D-Glucosamine 6-phosphate (R02060, EC 5.4.2.10). Catalysed by phosphoglucosamine mutase: Mycch_1065.
3) alpha-D-Glucosamine 1-phosphate => N-Acetyl-alpha-D-glucosamine 1-phosphate. Acetyl-CoA + alpha-D-Glucosamine 1-phosphate <=> CoA + N-Acetyl-alpha-D-glucosamine 1-phosphate (R05332, EC 2.3.1.157). Catalysed by bifunctional UDP-N-acetylglucosamine pyrophosphorylase / glucosamine-1-phosphate N-acetyltransferase: Mycch_4181.
4) N-Acetyl-alpha-D-glucosamine 1-phosphate => UDP-N-acetyl-alpha-D-glucosamine. UTP + N-Acetyl-alpha-D-glucosamine 1-phosphate <=> Diphosphate + UDP-N-acetyl-alpha-D-glucosamine (R00416, EC 2.7.7.23). Catalysed by bifunctional UDP-N-acetylglucosamine pyrophosphorylase / glucosamine-1-phosphate N-acetyltransferase: Mycch_4181.
5) UDP-N-acetyl-alpha-D-glucosamine => UDP-N-acetyl-3-(1-carboxyvinyl)-D-glucosamine. Phosphoenolpyruvate + UDP-N-acetyl-alpha-D-glucosamine <=> UDP-N-acetyl-3-(1-carboxyvinyl)-D-glucosamine + Orthophosphate (R00660, EC 2.5.1.7). Catalysed by UDP-N-acetylglucosamine 1-carboxyvinyltransferase: Mycch_3765.
6) UDP-N-acetyl-3-(1-carboxyvinyl)-D-glucosamine => UDP-N-acetylmuramate. UDP-N-acetylmuramate + NAD+ <=> UDP-N-acetyl-3-(1-carboxyvinyl)-D-glucosamine + NADH + H+ (R03191, EC 1.3.1.98). Catalysed by UDP-N-acetylmuramate dehydrogenase: Mycch_0596. Alternatively: UDP-N-acetylmuramate + NADP+ <=> UDP-N-acetyl-3-(1-carboxyvinyl)-D-glucosamine + NADPH + H+ (R03192, EC 1.3.1.98). Catalysed by UDP-N-acetylmuramate dehydrogenase: Mycch_0596.

Reaction sequence 2:
1) alpha-D-Glucose => alpha-D-Glucose 6-phosphate. ATP + alpha-D-Glucose <=> ADP + alpha-D-Glucose 6-phosphate (R01786, EC 2.7.1.2). Catalysed by glucokinase: Mycch_0896. Alternatively: Polyphosphate + alpha-D-Glucose <=> Polyphosphate + alpha-D-Glucose 6-phosphate (R02189, EC 2.7.1.63). Catalysed by polyphosphate glucokinase: Mycch_2158.
2) alpha-D-Glucose 6-phosphate <=> D-Glucose 1-phosphate. D-Glucose 1-phosphate <=> alpha-D-Glucose 6-phosphate (R00959, EC 5.4.2.2). Catalysed by phosphoglucomutase: Mycch_1646.
3) D-Glucose 1-phosphate <=> UDP-glucose. UTP + D-Glucose 1-phosphate <=> Diphosphate + UDP-glucose (R00289, EC 2.7.7.9). Catalysed by UTP--glucose-1-phosphate uridylyltransferase: Mycch_4226.

Reaction sequence 3:
1) D-Fructose 6-phosphate <=> D-Mannose 6-phosphate. D-Mannose 6-phosphate <=> D-Fructose 6-phosphate (R00772, EC 5.3.1.8). Catalysed by mannose-6-phosphate isomerase: Mycch_1348.
2) D-Mannose 6-phosphate <=> D-Mannose 1-phosphate (R01818, EC 5.4.2.8). Catalysed by phosphomannomutase: Mycch_1214, Mycch_1346.
3) D-Mannose 1-phosphate <=> GDP-mannose. GTP + D-Mannose 1-phosphate <=> Diphosphate + GDP-mannose (R00885, EC 2.7.7.13). Catalysed by mannose-1-phosphate guanylyltransferase: Mycch_1336.

Reaction sequence 4:
1) UDP-glucose => UDP-glucuronate. UDP-glucose + H2O + 2 NAD+ <=> UDP-glucuronate + 2 NADH + 2 H+ (R00286, EC 1.1.1.22). Catalysed by UDPglucose 6-dehydrogenase: Mycch_0384, Mycch_1304.
2) UDP-glucuronate <=> UDP-D-galacturonate (R01385, EC 5.1.3.6). Catalysed by UDP-glucuronate 4-epimerase: Mycch_3634.

Reaction sequence 5:
1) UDP-glucose <=> UDP-alpha-D-galactose (R00291, EC 5.1.3.2). Catalysed by UDP-glucose 4-epimerase: Mycch_0614, Mycch_3228, Mycch_4625, Mycch_4740.
2) UDP-alpha-D-galactose <=> UDP-alpha-D-galactofuranose (R00505, EC 5.4.99.9). Catalysed by UDP-galactopyranose mutase: Mycch_4998.

Further reactions:
- D-Glucosaminide => D-Glucosamine. D-Glucosamine + D-Glucosaminide <=> D-Glucosaminide + H2O (R01966, EC 3.2.1.165). Catalysed by exo-1,4-beta-D-glucosaminidase: Mycch_2879.
- Chitobiose => N-Acetyl-D-glucosamine. Chitobiose + H2O <=> 2 N-Acetyl-D-glucosamine (R00022, EC 3.2.1.52). Catalysed by beta-N-acetylhexosaminidase: Mycch_0226.
- alpha-D-Glucose 6-phosphate <=> beta-D-Fructose 6-phosphate (R02740, EC 5.3.1.9). Catalysed by glucose-6-phosphate isomerase: Mycch_4273.
- alpha-D-Glucose 6-phosphate <=> D-Fructose 6-phosphate (R13199, EC 5.3.1.9). Catalysed by glucose-6-phosphate isomerase: Mycch_4273.
- D-Glucose 1-phosphate <=> ADP-glucose. ATP + D-Glucose 1-phosphate <=> Diphosphate + ADP-glucose (R00948, EC 2.7.7.27). Catalysed by glucose-1-phosphate adenylyltransferase: Mycch_3906.
- D-Glucose 1-phosphate => dTDP-glucose. dTTP + D-Glucose 1-phosphate <=> Diphosphate + dTDP-glucose (R02328, EC 2.7.7.24). Catalysed by glucose-1-phosphate thymidylyltransferase: Mycch_1312.
- UDP-L-arabinose <=> UDP-L-arabinofuranose (R09009, EC 5.4.99.9). Catalysed by UDP-galactopyranose mutase: Mycch_4998.
- D-Fructose => D-Fructose 6-phosphate. ATP + D-Fructose <=> ADP + D-Fructose 6-phosphate (R00760, EC 2.7.1.4). Catalysed by fructokinase: Mycch_4292, Mycch_4926.

This pathway is Amino sugar and nucleotide sugar metabolism - Mycolicibacterium chubuense.
KEGG pathway mcb00520
Class: Metabolism > Glycan biosynthesis and metabolism

Modules complete in this genome:
- UDP-Glc biosynthesis, Glc => UDP-Glc (M00549)
- UDP-GlcNAc biosynthesis, prokaryotes, Fru-6P => UDP-GlcNAc (M00909)
- UDP-MurNAc biosynthesis, Fru-6P => UDP-MurNAc (M00995)
- UDP-GlcA/GalA biosynthesis, UDP-Glc => UDP-GlcA => UDP-GalA (M00999)
- UDP-Galf biosynthesis, UDP-Glc => UDP-Galf (M01004)
- GDP-Man biosynthesis, Fru-6P => GDP-Man (M01000)
